A KEGG organism pathway
Organism: Mustela putorius furo (domestic ferret) (Eukaryotes > Animals > Mammals > Carnivora)
Projected from a reference pathway through KEGG orthologs, so not all of it need apply to this organism.

[Interactions and regulation (reference wiring, genes placed by orthology)]
DLL1/DLL4/DLL3 activates NOTCH3.
NOTCH3 activates the complex of MAML1/MAML3/MAML2 + RBPJ/RBPJL and the complex of NFKB1 + RELA.
The complex of NFKB1 + RELA induces expression of IFNG.
The complex of MAML1/MAML3/MAML2 + RBPJ/RBPJL induces expression of TBX21.
IFNG activates IFNGR1/IFNGR2.
IFNGR1/IFNGR2 activates STAT1.
IFNGR1/IFNGR2 binds JAK1/JAK2.
STAT1 induces expression of TBX21, IFNG and IL12RB1/IL12RB2.
IL12A/IL12B activates IL12RB1/IL12RB2.
IL12RB1/IL12RB2 activates STAT4.
IL12RB1/IL12RB2 binds JAK2 and TYK2.
STAT4 induces expression of TBX21, IFNG and IL12RB1/IL12RB2.
CD4 binds LCK.
LCK activates ZAP70.
ZAP70 activates LAT.
LAT activates PLCG1.
PLCG1 activates D-myo-Inositol 1,4,5-trisphosphate and Diacylglycerol.
Diacylglycerol activates PRKCQ.
PRKCQ indirectly activates CHUK/IKBKB/IKBKG.
CHUK/IKBKB/IKBKG phosphorylates NFKBIB/NFKBIA/NFKBIE.
Calcium cation activates PPP3CC group (PPP3CC, PPP3CB, PPP3CA, PPP3R2, PPP3R1).
PPP3CC group activates NFATC2/NFATC1/NFATC3 by dephosphorylation.
NFATC2/NFATC1/NFATC3 induces expression of TBX21, IFNG, IL12RB1/IL12RB2, GATA3, IL2RA, IL4R, IL4, IL2, IL5 and IL13.
101670362 [MHC2] group (101670362 [MHC2], 101671551 [MHC2], 101673877 [MHC2], 101674777 [MHC2], 101675687 [MHC2], 101677272 [MHC2], 101678035 [MHC2], 101678178 [MHC2], 101682907 [MHC2], 101683191 [MHC2], 101683501 [MHC2], 101684722 [MHC2], 101690706 [MHC2], 101691795 [MHC2], 101692125 [MHC2], 106003441 [MHC2]) activates the complex of 101686008 [TRBV] + 101690739 [TRAV] + CD247.
The complex of 101686008 [TRBV] + 101690739 [TRAV] + CD247 binds ZAP70.
MAPK1/MAPK3 activates FOS by phosphorylation.
FOS induces expression of TBX21, IFNG, IL12RB1/IL12RB2, GATA3, IL2RA, IL4R, IL4, IL2, IL5 and IL13.
NFKB1/RELA dissociates from NFKBIB/NFKBIA/NFKBIE.
NFKB1/RELA induces expression of TBX21, IFNG, IL12RB1/IL12RB2, GATA3, IL2RA, IL4R, IL4, IL2, IL5 and IL13.
IL2 activates IL2RA/IL2RB/IL2RG.
IL2RA/IL2RB/IL2RG activates STAT5A/STAT5B.
IL2RA/IL2RB/IL2RG binds JAK1/JAK3.
STAT5A/STAT5B induces expression of GATA3, IL2RA, IL4R, IL4 and IL2.
MAPK14 group (MAPK14, MAPK13, MAPK12, MAPK11) activates JUN by phosphorylation.
JUN induces expression of TBX21, IFNG, IL12RB1/IL12RB2, GATA3, IL2RA, IL4R, IL4, IL2, IL5 and IL13.
MAPK8/MAPK9/MAPK10 activates JUN by phosphorylation.
IL4 activates IL4R.
IL4R activates STAT6.
IL4R binds JAK1/JAK3.
STAT6 induces expression of GATA3, IL2RA, IL4R, IL4 and IL2.
GATA3 induces expression of GATA3, IL2RA, IL4R, IL4, IL2, IL5, IL13 and MAF.
GATA3 inhibits TBX21.
GATA3 represses expression of IL12RB1/IL12RB2.
TBX21 induces expression of IFNG and IL12RB1/IL12RB2.
TBX21 represses expression of GATA3 and IL4.
TBX21 binds RUNX3.
JAG1/JAG2 activates NOTCH1/NOTCH2.
NOTCH1/NOTCH2 activates the complex of MAML1/MAML3/MAML2 + RBPJ/RBPJL.
The complex of MAML1/MAML3/MAML2 + RBPJ/RBPJL induces expression of GATA3 and IL4.
MAF induces expression of IL2RA, IL4R and IL4.

[Genes]
PLCG1 (101685356): 1-phosphatidylinositol 4,5-bisphosphate phosphodiesterase gamma-1 isoform X1 [K01116; EC 3.1.4.11]
NFKB1 (101680542): nuclear factor NF-kappa-B p105 subunit isoform X1 [K02580]
NFKBIB (101679960): NF-kappa-B inhibitor beta isoform X1 [K02581]
NOTCH1 (101683079): neurogenic locus notch homolog protein 1 [K02599]
PPP3CC (101675854): serine/threonine-protein phosphatase 2B catalytic subunit gamma isoform isoform X1 [K04348; EC 3.1.3.16]
PPP3CB (101675984): serine/threonine-protein phosphatase 2B catalytic subunit beta isoform isoform X1 [K04348; EC 3.1.3.16]
PPP3CA (101682554): serine/threonine-protein phosphatase 2B catalytic subunit alpha isoform isoform X1 [K04348; EC 3.1.3.16]
MAPK1 (101671073): mitogen-activated protein kinase 1 [K04371; EC 2.7.11.24]
MAPK3 (101679748): mitogen-activated protein kinase 3 [K04371; EC 2.7.11.24]
FOS (101685236): proto-oncogene c-Fos [K04379]
MAPK8 (101672072): mitogen-activated protein kinase 8 isoform X1 [K04440; EC 2.7.11.24]
MAPK9 (101676423): mitogen-activated protein kinase 9 isoform X1 [K04440; EC 2.7.11.24]
MAPK10 (101681349): mitogen-activated protein kinase 10 isoform X1 [K04440; EC 2.7.11.24]
MAPK14 (101684009): mitogen-activated protein kinase 14 isoform X1 [K04441; EC 2.7.11.24]
MAPK13 (101684873): mitogen-activated protein kinase 13 isoform X1 [K04441; EC 2.7.11.24]
MAPK12 (101686271): mitogen-activated protein kinase 12 [K04441; EC 2.7.11.24]
MAPK11 (101692143): mitogen-activated protein kinase 11 isoform X1 [K04441; EC 2.7.11.24]
NFATC1 (101673044): nuclear factor of activated T-cells, cytoplasmic 1 isoform X1 [K04446]
JAK2 (101671881): tyrosine-protein kinase JAK2 [K04447; EC 2.7.10.2]
JUN (101680348): transcription factor AP-1 [K04448]
CHUK (101680658): inhibitor of nuclear factor kappa-B kinase subunit alpha isoform X1 [K04467; EC 2.7.11.10]
IFNG (101693741): interferon gamma [K04687]
NFKBIA (101693829): NF-kappa-B inhibitor alpha [K04734]
RELA (101680239): transcription factor p65 [K04735]
IL12RB1 (101682913): interleukin-12 receptor subunit beta-1 [K05063]
IL12RB2 (101691811): interleukin-12 receptor subunit beta-2 isoform X1 [K05064]
IL2RA (101683684): interleukin-2 receptor subunit alpha isoform X1 [K05068]
IL2RB (101674646): interleukin-2 receptor subunit beta isoform X1 [K05069]
IL2RG (101678968): cytokine receptor common subunit gamma [K05070]
IL4R (101671915): interleukin-4 receptor subunit alpha isoform X1 [K05071]
IFNGR1 (101690491): interferon gamma receptor 1 [K05132]
IFNGR2 (101673958): interferon gamma receptor 2 isoform X1 [K05133]
IL12A (101689314): interleukin-12 subunit alpha [K05406]
IL12B (101676232): interleukin-12 subunit beta [K05425]
IL5 (101688037): interleukin-5 [K05428]
IL2 (101674110): interleukin-2 [K05429]
IL4 (101686417): interleukin-4 [K05430]
IL13 (101686707): interleukin-13 isoform X1 [K05435]
LCK (101682422): tyrosine-protein kinase Lck [K05856; EC 2.7.10.2]
NFKBIE (101684737): NF-kappa-B inhibitor epsilon [K05872]
DLL1 (101676769): delta-like protein 1 [K06051]
DLL4 (101683359): delta-like protein 4 [K06051]
DLL3 (101692146): delta-like protein 3 [K06051]
JAG1 (101685776): protein jagged-1 [K06052]
RBPJ (101682047): recombining binding protein suppressor of hairless [K06053]
RBPJL (101690799): recombining binding protein suppressor of hairless [K06053]
MAML1 (101679382): mastermind [K06061]
MAML3 (101688720): mastermind [K06061]
MAML2 (101688857): mastermind [K06061]
PPP3R2 (101675380): calcineurin subunit B type 2 [K06268]
PPP3R1 (101688800): calcineurin subunit B type 1 [K06268]
CD3D (101676392): T-cell surface glycoprotein CD3 delta chain [K06450]
CD3E (101676091): T-cell surface glycoprotein CD3 epsilon chain isoform X1 [K06451]
CD3G (101676687): T-cell surface glycoprotein CD3 gamma chain [K06452]
CD247 (101688570): T-cell surface glycoprotein CD3 zeta chain isoform X1 [K06453]
CD4 (101684487): T-cell surface glycoprotein CD4 isoform X1 [K06454]
101670362: MHC class II antigen [K06752]
101671551: MHC class II antigen [K06752]
101673877: MHC class II antigen [K06752]
101674777: MHC class II antigen [K06752]
101675687: MHC class II antigen [K06752]
101677272: MHC class II antigen [K06752]
101678035: MHC class II antigen [K06752]
101678178: MHC class II antigen [K06752]
101682907: MHC class II antigen [K06752]
101683191: MHC class II antigen [K06752]
101683501: MHC class II antigen [K06752]
101684722: MHC class II antigen [K06752]
101690706: MHC class II antigen [K06752]
101691795: MHC class II antigen [K06752]
101692125: MHC class II antigen [K06752]
106003441: MHC class II antigen [K06752]
IKBKB (101686932): inhibitor of nuclear factor kappa-B kinase subunit beta isoform X1 [K07209; EC 2.7.11.10]
IKBKG (101671648): NF-kappa-B essential modulator [K07210]
ZAP70 (101682004): tyrosine-protein kinase ZAP-70 isoform X5 [K07360; EC 2.7.10.2]
LAT (101691753): linker for activation of T-cells family member 1 [K07362]
MAF (101689908): transcription factor Maf isoform X1 [K09035]
RUNX3 (101679214): runt-related transcription factor 3 [K09279]
TBX21 (101685037): T-box protein 21 [K10166]
101690739: T cell receptor alpha chain V region [K10784]
101686008: T-cell receptor beta chain V region [K10785]
JAK1 (101683109): tyrosine-protein kinase JAK1 [K11217; EC 2.7.10.2]
JAK3 (101687161): tyrosine-protein kinase JAK3 isoform X1 [K11218; EC 2.7.10.2]
TYK2 (101679837): non-receptor tyrosine-protein kinase TYK2 isoform X2 [K11219; EC 2.7.10.2]
STAT1 (101686596): signal transducer and activator of transcription 1-alpha/beta [K11220]
STAT4 (101687459): signal transducer and activator of transcription 4 isoform X2 [K11222]
STAT5A (101691575): signal transducer and activator of transcription 5A isoform X1 [K11223]
STAT5B (101692423): signal transducer and activator of transcription 5B isoform X2 [K11224]
STAT6 (101676980): signal transducer and activator of transcription 6 [K11225]
NFATC2 (101672676): nuclear factor of activated T-cells, cytoplasmic 2 isoform X1 [K17332]
NFATC3 (101676370): nuclear factor of activated T-cells, cytoplasmic 3 isoform X1 [K17333]
GATA3 (101690659): GATA-binding protein 3 [K17895]
PRKCQ (101686572): protein kinase C theta type isoform X2 [K18052; EC 2.7.11.13]
NOTCH2 (101678036): neurogenic locus notch homolog protein 2 [K20994]
NOTCH3 (101690584): neurogenic locus notch homolog protein 3 [K20995]
JAG2 (101689931): protein jagged-2 [K21635]

The pathway described above: Th1 and Th2 cell differentiation - Mustela putorius furo (domestic ferret)
KEGG pathway mpuf04658
Class: Organismal Systems > Immune system
